27965.t000001 targets (part 2 of 2)
Ricinus communis, PlantRegMap

Method: promoter scan with the factor's binding motif, no further support

Genes with the motif in their promoter, continued:
47935.t000002, 30189.t000020, 51602.t000001, 29527.t000003, 53615.t000001, 31435.t000001, 58666.t000001, 29921.t000002, 38541.t000002, 30074.t000033, 29506.t000002, 35913.t000002, 33863.t000001, 34030.t000001, 29100.t000003, 31814.t000001, 48123.t000001, 30476.t000001, 29638.t000016, 56315.t000001, 27477.t000001, 48125.t000001, 28466.t000002, 34522.t000002, 38717.t000001,
35072.t000001, 30169.t000271, 33309.t000001, 32074.t000002, 41139.t000002, 34120.t000002, 31403.t000001, 30170.t000347, 33623.t000002, 29703.t000075, 31885.t000001, 30756.t000002, 30099.t000054, 27472.t000005, 48468.t000001, 30174.t000563, 30068.t000090, 50011.t000001, 30189.t000044, 57784.t000001, 29726.t000176, 30936.t000002, 31127.t000002, 28422.t000001, 30868.t000001,
30040.t000002, 35859.t000001, 27476.t000001, 28913.t000001, 36227.t000001, 31454.t000001, 30068.t000093, 58113.t000002, 27645.t000002, 58936.t000002, 49767.t000001, 47099.t000002, 28152.t000021, 50227.t000002, 34387.t000002, 31547.t000002, 29794.t000008, 34577.t000002, 28043.t000002, 32289.t000002, 29232.t000003, 58465.t000002, 27640.t000001, 30284.t000001, 33267.t000001,
32450.t000001, 40709.t000001, 28382.t000002, 58128.t000001, 59297.t000001, 52677.t000002, 29598.t000003, 29017.t000002, 31058.t000002, 31969.t000001, 57653.t000001, 30178.t000016, 48817.t000002, 31608.t000001, 33863.t000002, 55201.t000002, 32159.t000002, 31086.t000001, 29904.t000002, 34832.t000001, 50355.t000001, 29758.t000027, 32055.t000001, 32263.t000001, 46556.t000001,
30147.t000103, 48361.t000002, 47961.t000001, 34469.t000001, 51000.t000001, 29785.t000027, 45136.t000001, 60128.t000002, 50720.t000001, 34763.t000002, 38001.t000001, 42364.t000002, 44820.t000001, 29475.t000011, 34418.t000002, 31573.t000001, 54522.t000001, 29351.t000003, 27823.t000001, 37471.t000001, 49854.t000003, 30170.t000268, 28065.t000005, 30645.t000001, 27914.t000009,
27542.t000001, 44878.t000001, 32414.t000001, 31563.t000001, 57574.t000003, 31184.t000001, 30265.t000003, 27654.t000001, 40586.t000001, 34359.t000001, 31099.t000001, 43526.t000001, 33486.t000001, 32892.t000001, 28403.t000001, 27384.t000003, 33275.t000002, 29031.t000003, 31966.t000001, 52652.t000001, 29317.t000002, 33034.t000001, 30723.t000002, 28466.t000003, 46385.t000003,
28883.t000020, 31422.t000001, 30098.t000010, 34462.t000001, 30833.t000001, 45505.t000001, 28756.t000003, 30726.t000002, 27579.t000003, 28913.t000002, 48423.t000001, 29873.t000010, 34884.t000001, 30169.t000242, 49530.t000001, 30726.t000003, 29119.t000003, 27880.t000002, 44673.t000001, 32226.t000002, 55175.t000001, 29612.t000002, 30146.t000112, 30114.t000014, 27924.t000001,
29648.t000020, 30128.t000009, 31341.t000001, 49026.t000001, 31751.t000001, 34735.t000001, 30667.t000001, 30174.t000069, 35386.t000001, 36462.t000001, 48267.t000002, 27712.t000001, 30170.t000678, 30152.t000013, 44217.t000001, 33128.t000001, 30128.t000500, 30766.t000001, 29848.t000184, 56615.t000002, 31627.t000002, 36339.t000001, 60170.t000001, 55556.t000001, 32603.t000001,
36270.t000002, 35396.t000001, 48570.t000001, 30054.t000027, 31419.t000001, 29820.t000031, 32608.t000001, 30445.t000001, 29087.t000001, 32697.t000001, 29912.t000066, 30174.t000176, 30099.t000021, 44738.t000001, 30147.t000548, 42195.t000001, 50332.t000001, 30138.t000043, 40751.t000001, 34419.t000002, 27371.t000001, 28334.t000002, 34462.t000002, 52098.t000001, 51198.t000002,
35505.t000001, 41246.t000001, 49412.t000001, 47882.t000002, 27561.t000011, 29983.t000074, 28301.t000001, 29838.t000023, 34677.t000003, 30926.t000001, 28082.t000001, 29738.t000044, 56851.t000001, 33674.t000001, 31470.t000001, 34145.t000001, 57796.t000001, 48175.t000001, 29794.t000142, 29026.t000002, 34589.t000002, 39417.t000001, 60451.t000001, 44638.t000003, 35869.t000001,
35566.t000001, 31192.t000001, 53553.t000002, 29877.t000025, 32630.t000001, 27380.t000002, 58868.t000001, 32318.t000001, 28966.t000009, 29612.t000006, 48992.t000002, 29017.t000001, 29983.t000179, 34529.t000002, 30147.t000490, 32244.t000004, 59950.t000001, 29852.t000013, 30520.t000002, 54206.t000001, 29392.t000002, 32949.t000002, 53642.t000002, 37482.t000002, 31317.t000001,
60473.t000003, 28753.t000003, 32870.t000002, 27674.t000002, 39736.t000001, 28941.t000002, 30418.t000001, 44684.t000002, 47432.t000001, 37864.t000001, 29703.t000018, 29411.t000002, 48215.t000002, 36019.t000003, 57794.t000001, 43328.t000001, 30347.t000002, 29751.t000047, 51143.t000002, 41666.t000002, 56853.t000002, 31230.t000001, 31391.t000001, 34937.t000001, 28466.t000001,
54272.t000002, 56423.t000001, 27394.t000004, 37443.t000002, 47717.t000001, 27724.t000001, 59152.t000001, 30894.t000001, 57238.t000001, 53948.t000001, 28545.t000001, 45361.t000001, 44776.t000001, 28838.t000010, 35867.t000001, 29026.t000001, 29794.t000197, 27672.t000004, 35272.t000001, 38390.t000001, 33521.t000002, 29004.t000004, 56517.t000001, 33079.t000001, 32697.t000002,
29848.t000167, 30170.t000159, 29844.t000100, 35212.t000001, 35885.t000003, 34493.t000001, 30079.t000013, 31171.t000001, 29601.t000014, 30957.t000001, 34172.t000002, 41222.t000002, 55556.t000002, 28327.t000004, 43718.t000001, 46073.t000001, 34826.t000002, 31375.t000001, 29126.t000002, 42870.t000002, 35498.t000002, 35220.t000003, 29056.t000002, 29443.t000005, 55879.t000001,
35094.t000002, 32885.t000002, 33464.t000002, 58580.t000001, 29739.t000065, 29764.t000023, 31708.t000002, 34734.t000002, 30075.t000051, 41190.t000001, 29994.t000027, 29271.t000001, 29908.t000005, 29579.t000010, 44295.t000002, 51430.t000001, 37083.t000001, 58113.t000001, 30284.t000002, 32937.t000001, 32343.t000001, 30073.t000054, 32656.t000001, 46215.t000001, 30692.t000001,
55526.t000001, 27497.t000002, 33956.t000001, 37861.t000002, 28872.t000005, 27645.t000003, 35492.t000001, 39635.t000001, 28756.t000004, 34894.t000001, 28414.t000001, 56884.t000001, 36395.t000001, 44451.t000001, 35793.t000001, 27812.t000001, 28596.t000002, 28081.t000003, 27859.t000002, 29883.t000046, 53641.t000001, 32576.t000001, 29900.t000056, 42091.t000001, 31015.t000001,
58261.t000001, 28094.t000003, 35107.t000002, 57300.t000001, 33765.t000001, 28320.t000054, 35782.t000001, 29569.t000005, 34254.t000001, 50021.t000001, 29647.t000078, 29657.t000003, 30074.t000034, 33371.t000002, 27464.t000003, 33761.t000002, 29877.t000009, 29908.t000288, 29739.t000028, 34382.t000002, 27605.t000003, 27558.t000001, 35286.t000001, 37799.t000002, 30520.t000001,
34198.t000002, 51430.t000002, 27446.t000025, 35196.t000002, 36427.t000001, 29910.t000018, 29598.t000014, 35249.t000002, 27580.t000002, 36019.t000001, 30076.t000001, 30200.t000011, 34387.t000003, 31083.t000003, 30689.t000001, 41348.t000001, 47909.t000001, 56923.t000001, 57355.t000001, 36924.t000001, 42051.t000002, 34806.t000001, 29351.t000002, 45719.t000001, 30147.t000646,
49539.t000001, 35628.t000001, 29653.t000003, 29930.t000021, 32910.t000001, 28592.t000006, 30190.t000101, 27472.t000011, 28226.t000040, 54988.t000001, 30059.t000012, 27553.t000009, 28592.t000001, 34172.t000001, 29029.t000006, 41973.t000001, 37151.t000002, 30169.t000201, 29757.t000023, 29851.t000074, 30426.t000001, 30073.t000077, 47025.t000001, 47514.t000001, 60098.t000002,
27575.t000002, 34495.t000001, 27983.t000006, 29648.t000054, 30170.t000382, 29162.t000002, 33527.t000001, 31113.t000001, 33832.t000001, 32887.t000001, 35938.t000001, 30986.t000001, 40772.t000001, 34416.t000002, 32492.t000001, 34550.t000002, 29018.t000001, 35482.t000001, 28675.t000003, 32164.t000001, 41854.t000001, 56354.t000001, 30131.t000096, 31902.t000002, 30174.t000123,
54885.t000001, 42337.t000002, 45552.t000001, 30190.t000411, 28550.t000001, 36395.t000002, 29807.t000019, 32479.t000001, 31329.t000001, 31608.t000002, 27472.t000007, 30108.t000007, 35274.t000001, 29825.t000018, 29154.t000011, 43345.t000001, 35043.t000002, 27883.t000006, 29728.t000029, 30506.t000001, 34518.t000001, 60103.t000002, 55307.t000001, 29917.t000061, 31742.t000001,
30365.t000001, 52963.t000002, 42862.t000001, 35256.t000001, 33312.t000001, 54665.t000001, 29676.t000061, 34425.t000001, 28740.t000002, 33296.t000002, 29888.t000018, 45136.t000002, 29168.t000023, 32463.t000001, 34356.t000001, 34473.t000001, 29795.t000002, 30444.t000001, 29780.t000028, 33273.t000002, 28201.t000001, 59592.t000001, 36163.t000001, 39444.t000001, 30128.t000214,
35826.t000002, 31877.t000002, 29756.t000030, 34741.t000002, 43495.t000001, 34145.t000002, 34439.t000002, 29736.t000052, 28532.t000002, 47375.t000001, 30190.t000028, 30076.t000222, 32509.t000001, 33079.t000002, 30003.t000023, 30170.t000164, 27431.t000004, 31036.t000002, 27608.t000001, 34127.t000001, 31375.t000002, 29736.t000061, 56178.t000001, 58916.t000002, 56958.t000001,
34984.t000001, 29761.t000004, 28791.t000002, 33742.t000002, 34857.t000001, 33545.t000001, 32049.t000001, 29673.t000049, 41201.t000002, 29122.t000001, 40360.t000001, 27391.t000002, 35090.t000001, 30073.t000071, 33451.t000003, 31168.t000001, 29164.t000003, 28657.t000020, 39934.t000001, 30779.t000002, 45290.t000001, 58615.t000002, 30147.t000653, 29647.t000079, 52116.t000001,
27712.t000003, 45228.t000001, 35875.t000001, 35899.t000001, 34132.t000002, 28152.t000027, 31412.t000001, 30748.t000001, 29822.t000153, 54332.t000002, 30357.t000001, 32381.t000002, 33960.t000002, 29900.t000058, 27983.t000005, 53572.t000001, 31213.t000001, 47638.t000001, 33671.t000001, 36458.t000001, 33261.t000001, 52898.t000002, 36019.t000002, 28140.t000003, 29100.t000008,
29904.t000164, 30409.t000002, 31565.t000001, 30903.t000002, 54956.t000001, 50435.t000001, 31067.t000001, 31063.t000001, 35734.t000001, 30314.t000001, 37060.t000001, 31730.t000002, 29033.t000002, 30704.t000001, 52016.t000001, 31392.t000002, 45029.t000001, 38140.t000002, 30302.t000001, 40871.t000001, 30148.t000009, 29851.t000018, 29983.t000180, 32568.t000001, 35486.t000002,
55459.t000001, 30170.t000493, 33983.t000001, 30068.t000069, 29822.t000101, 29221.t000003, 54321.t000001, 35293.t000001, 27883.t000002, 27839.t000001, 33938.t000002, 30131.t000126, 30204.t000070, 29232.t000002, 58219.t000001, 40264.t000001, 33410.t000001, 48140.t000001, 28901.t000003, 52770.t000001, 27409.t000001, 32244.t000003, 56647.t000002, 32887.t000002, 27644.t000001,
60395.t000001, 28943.t000002, 55040.t000001, 41598.t000001, 31334.t000002, 27823.t000003, 33821.t000001, 30818.t000001, 29132.t000001, 30734.t000001, 27839.t000002, 35878.t000003, 51598.t000002, 54425.t000001, 34734.t000003, 30040.t000008, 59896.t000001, 35013.t000002, 40411.t000002, 29993.t000021, 29929.t000285, 27502.t000005, 30394.t000001, 40126.t000001, 31926.t000002,
30541.t000001, 29050.t000003, 40097.t000001, 29629.t000010, 29100.t000005, 35209.t000001, 30008.t000013, 31475.t000002, 29756.t000033, 31507.t000001, 33794.t000002, 30597.t000003, 46805.t000001, 50131.t000001, 35395.t000001, 33875.t000002, 33875.t000001, 29100.t000001, 47013.t000001, 35107.t000001, 41315.t000001, 30170.t000502, 29929.t000261, 34627.t000003, 33960.t000001,
28944.t000001, 29922.t000002, 27839.t000004, 59180.t000001, 59848.t000001, 28166.t000005, 45140.t000001, 53094.t000001, 29848.t000208, 27914.t000005, 56791.t000002, 56525.t000002, 31773.t000001, 34330.t000002, 29794.t000161, 35316.t000001, 30236.t000002, 30206.t000022, 32152.t000001, 29687.t000016, 41713.t000001, 30025.t000007, 30429.t000001, 33092.t000002, 50526.t000002,
30174.t000206, 27675.t000003, 36466.t000002, 51554.t000003, 27935.t000001, 34677.t000001, 33450.t000001, 39802.t000001, 47019.t000002, 28996.t000003, 27442.t000002, 33330.t000001, 37475.t000001, 35465.t000001, 54659.t000001, 44638.t000002, 31457.t000001, 32885.t000003, 31256.t000002, 29780.t000065, 55459.t000002, 39934.t000002, 32108.t000001, 29317.t000003, 32424.t000002,
30549.t000001, 28065.t000006, 35358.t000001, 29901.t000006, 32294.t000001, 35944.t000001, 28152.t000014, 30131.t000287, 35462.t000001, 53432.t000001, 29801.t000177, 33204.t000001, 41782.t000001, 35547.t000001, 48823.t000002, 32281.t000001, 29330.t000002, 30169.t000335, 30190.t000182, 33100.t000001, 34900.t000002, 34060.t000002, 39941.t000001, 30125.t000011, 30131.t000175,
32102.t000002, 33500.t000001, 31236.t000001, 48414.t000001, 47221.t000001, 33804.t000001, 58363.t000002, 34453.t000002, 57249.t000001, 51713.t000001, 30190.t000203, 30675.t000001, 29840.t000013, 36028.t000002, 32864.t000001, 57148.t000001, 55556.t000003, 29751.t000073, 46616.t000001, 34875.t000001, 34730.t000001, 31136.t000003, 28543.t000011, 28485.t000001, 32252.t000001,
43220.t000001, 41055.t000001, 33554.t000002, 58916.t000001, 54736.t000001, 45358.t000001, 29354.t000002, 32564.t000002, 39251.t000002, 41716.t000002, 48128.t000001, 30500.t000002, 29591.t000009, 36075.t000001, 39047.t000001, 30936.t000003, 32742.t000002, 32898.t000001, 32265.t000001, 53897.t000002, 27883.t000003, 47909.t000002, 58886.t000003, 44650.t000001, 30463.t000001,
28961.t000001, 32622.t000001, 27472.t000015, 33776.t000001, 29977.t000004, 38840.t000001, 41347.t000001, 31618.t000002, 27910.t000002, 55290.t000001, 44021.t000001, 30170.t000525, 31058.t000001, 34920.t000002, 54080.t000001, 58083.t000005, 50857.t000001, 28082.t000005, 49085.t000001, 31564.t000001, 33452.t000002, 32463.t000002, 35680.t000001, 31513.t000001, 41538.t000001,
50823.t000001, 30170.t000182, 57372.t000001, 32833.t000001, 29904.t000020, 29221.t000004, 30694.t000001, 39562.t000001, 30784.t000002, 53815.t000001, 33036.t000001, 29757.t000043, 57411.t000002, 32909.t000002, 27916.t000002, 33463.t000001, 30776.t000002, 35088.t000002, 30138.t000126, 51228.t000002, 59362.t000002, 33549.t000002, 29680.t000072, 35291.t000001, 27575.t000001,
32382.t000002, 29724.t000002, 29598.t000027, 29758.t000040, 32988.t000001, 31495.t000001, 30319.t000001, 46860.t000001, 27401.t000017, 34741.t000001, 30616.t000001, 35730.t000001, 30713.t000001, 27719.t000002, 29848.t000209, 27391.t000005, 29822.t000178, 27955.t000020, 52958.t000001, 33566.t000001, 30773.t000001, 28323.t000002, 34818.t000001, 55879.t000002, 27585.t000004,
52297.t000002, 44932.t000002, 27466.t000001, 27478.t000005, 44011.t000002, 28944.t000005, 29586.t000003, 51811.t000001, 52913.t000001, 51811.t000002, 29350.t000003, 28920.t000002, 30128.t000267, 33134.t000001, 32240.t000001, 31691.t000001, 30570.t000001, 27733.t000001, 32859.t000003, 31969.t000002, 29701.t000016, 32319.t000001, 27839.t000003, 29841.t000148, 30455.t000002,
30138.t000079, 36037.t000001, 39114.t000002, 35870.t000002, 27452.t000001, 51420.t000001, 28961.t000003, 29569.t000006, 30737.t000001, 35595.t000001, 30246.t000001, 30316.t000001, 30336.t000001, 31181.t000002, 41347.t000002, 31743.t000001, 27704.t000007, 31270.t000001, 29631.t000049, 35096.t000001, 28493.t000002, 43556.t000001, 29889.t000161, 33309.t000002, 29917.t000048,
33261.t000002, 30607.t000001, 30170.t000564, 29844.t000071, 49355.t000001, 29983.t000035, 43571.t000001, 31343.t000002, 29815.t000008, 29792.t000004, 50428.t000001, 27766.t000006, 32997.t000001, 41056.t000001, 54281.t000001, 30863.t000002, 30055.t000043, 55978.t000002, 47040.t000002, 35512.t000001, 30190.t000266, 29385.t000001, 31910.t000001, 35036.t000001, 35193.t000001,
32990.t000001, 29780.t000041, 27502.t000002, 29760.t000007, 29942.t000028, 47198.t000001, 35404.t000001, 36806.t000001, 32151.t000001, 35625.t000001, 27440.t000001, 33591.t000001, 39803.t000001, 27628.t000003, 31968.t000001, 31778.t000002, 50739.t000001, 30073.t000073, 54522.t000002, 29164.t000002, 28382.t000003, 29917.t000007, 30962.t000001, 29801.t000170, 30561.t000002,
57322.t000001, 30312.t000001, 34415.t000001, 29844.t000024, 52611.t000001, 31143.t000001, 30989.t000001, 35066.t000001, 30733.t000001, 36096.t000001, 32872.t000003, 28072.t000001, 59743.t000001, 31322.t000001, 31349.t000001, 59458.t000001, 27472.t000001, 36009.t000001, 29029.t000004, 29703.t000051, 33328.t000001, 47913.t000002, 30359.t000002, 39803.t000002, 32301.t000001,
31894.t000001, 46385.t000002, 35292.t000001, 56848.t000001, 34677.t000002, 27689.t000005, 29929.t000090, 30634.t000001, 29852.t000044, 28331.t000005, 30170.t000033, 34637.t000002, 52102.t000001, 29983.t000077, 36098.t000001, 56940.t000001, 57956.t000002, 30174.t000097, 58936.t000003, 30762.t000002, 34377.t000001, 45878.t000001, 33064.t000001, 34973.t000002, 29680.t000073,
30848.t000001, 34717.t000001, 31082.t000002, 31587.t000001, 31736.t000001, 54100.t000001, 29598.t000011, 27426.t000004, 28320.t000055, 34040.t000001, 30190.t000393, 28065.t000003, 30959.t000001, 30055.t000095, 30170.t000449, 29586.t000022, 32997.t000002, 33491.t000001, 27732.t000001, 29619.t000001, 30674.t000001, 41255.t000001, 30938.t000002, 54388.t000001, 29842.t000196,
42068.t000001, 29628.t000018, 59520.t000001, 31379.t000002, 35094.t000001, 31433.t000001, 29629.t000063, 32872.t000002, 33376.t000001, 30725.t000001, 34890.t000001, 32780.t000001, 36431.t000001, 32650.t000002, 30131.t000068, 35681.t000002, 30445.t000002, 30804.t000001, 28211.t000007, 31334.t000001, 28901.t000001, 28740.t000001, 35853.t000002, 34537.t000002, 35031.t000001,
37151.t000001, 42051.t000001, 57681.t000001, 55371.t000001, 31560.t000002, 50975.t000001, 51000.t000002, 31848.t000002, 34265.t000001, 30169.t000270, 28323.t000001, 32164.t000003, 29119.t000002, 29666.t000004, 34222.t000001, 29104.t000001, 46608.t000002, 27394.t000008, 59458.t000002, 30761.t000002, 41782.t000002, 40411.t000001, 30265.t000002, 32769.t000001, 31730.t000003,
51468.t000001, 54332.t000001, 34225.t000001, 31185.t000002, 52471.t000001, 29666.t000066, 40142.t000002, 27444.t000002, 31174.t000001, 30830.t000001, 30131.t000383, 31009.t000002, 30147.t000714, 29949.t000006, 48030.t000001, 27923.t000003, 30927.t000001, 27472.t000018, 28998.t000002, 29991.t000026, 48625.t000001, 50514.t000001, 40987.t000002, 29931.t000003, 28577.t000002,
33005.t000002, 32965.t000002, 27431.t000007, 31167.t000002, 31508.t000002, 53030.t000002, 30086.t000013, 53691.t000001, 29869.t000021, 30093.t000009, 30190.t000517, 35585.t000001, 30575.t000001, 28901.t000005, 29990.t000024, 33511.t000001, 50352.t000002, 35805.t000001, 30929.t000002, 27518.t000006, 34122.t000001, 27659.t000004, 32463.t000003, 33221.t000001, 30190.t000024,
29851.t000141, 35371.t000002, 29056.t000005, 55223.t000001, 27556.t000001, 30278.t000001, 35088.t000001, 32679.t000001, 28791.t000003, 31475.t000001, 33901.t000001, 29986.t000003, 31603.t000001, 35661.t000001, 32408.t000001, 33407.t000002, 27490.t000003, 30076.t000125, 30827.t000001, 34418.t000001, 29643.t000003, 35462.t000002, 27509.t000003, 38850.t000001, 27798.t000018,
31210.t000002, 30131.t000154, 29883.t000098, 35318.t000002, 34234.t000001, 29660.t000016, 33064.t000002, 33458.t000002, 29350.t000004, 28545.t000002, 35912.t000002, 31468.t000001, 31009.t000001, 30225.t000046, 29411.t000003, 30455.t000001, 32978.t000001, 33823.t000002, 28323.t000003, 31351.t000001, 29029.t000002, 34898.t000001, 30131.t000384, 34144.t000001, 34763.t000001,
30753.t000001, 33412.t000001, 30131.t000187, 29706.t000022, 31679.t000001, 27746.t000002, 50675.t000002, 34804.t000001, 30373.t000002, 29912.t000123, 35626.t000001, 32291.t000002, 31459.t000001, 34605.t000001, 43325.t000001, 45439.t000001, 53642.t000001, 32465.t000002, 30068.t000019, 29176.t000002, 29784.t000010, 29673.t000022, 42033.t000002, 30564.t000001, 46106.t000001,
32445.t000001, 37684.t000001, 30063.t000015, 32465.t000001, 30847.t000001, 29263.t000005, 30310.t000001, 28941.t000001, 28678.t000001, 28650.t000007, 59315.t000001, 33571.t000002, 29071.t000001, 55775.t000001, 31273.t000002, 35558.t000001, 29801.t000024, 30428.t000001, 35878.t000002, 31077.t000002, 34730.t000002, 35002.t000002, 35317.t000001, 44362.t000001, 27497.t000001,
30147.t000711, 33432.t000001, 32507.t000001, 34403.t000001, 33481.t000001, 29129.t000002, 33309.t000003, 29315.t000001, 28815.t000004, 30589.t000001, 53094.t000002, 30174.t000103, 27698.t000003, 31662.t000001, 32999.t000002, 29354.t000001, 60465.t000001, 30939.t000002, 30054.t000010, 35707.t000002, 27386.t000008, 39500.t000001, 31286.t000001, 33675.t000001, 33231.t000002,
31272.t000001, 46263.t000001, 52997.t000001, 35328.t000002, 30076.t000228, 34675.t000001, 29628.t000041, 31256.t000001, 34439.t000001, 45655.t000002, 41527.t000001, 30265.t000001, 34013.t000002, 29742.t000014, 28109.t000002, 30162.t000028, 34416.t000001, 56615.t000001, 27490.t000002, 30042.t000029, 28920.t000001, 35197.t000001, 30073.t000078, 27434.t000001, 28623.t000017,
41759.t000001, 33374.t000002, 29869.t000005, 31235.t000003, 28943.t000001, 51948.t000001, 33434.t000001, 32670.t000002, 31630.t000001, 30461.t000001, 29912.t000137, 49854.t000002, 29673.t000021, 27527.t000001, 33108.t000001, 30055.t000013, 31293.t000003, 30010.t000015, 35398.t000003, 27530.t000007, 35738.t000001, 34340.t000001, 30073.t000038, 30967.t000001, 33656.t000001,
56893.t000002, 51711.t000002, 30174.t000546, 59806.t000002, 28176.t000002, 45030.t000001, 29317.t000001, 32492.t000002, 31193.t000001, 30076.t000181, 27567.t000002, 30136.t000044, 31063.t000002, 30756.t000003, 52584.t000001, 52154.t000001, 47147.t000001, 29900.t000019, 30128.t000018, 30131.t000402, 34205.t000001, 27608.t000002, 33001.t000002, 55237.t000001, 32463.t000004,
31107.t000002, 43877.t000001, 29912.t000037, 30147.t000090, 52471.t000002, 30078.t000066, 36412.t000001, 28920.t000003, 57381.t000001, 27672.t000001, 30444.t000002, 34178.t000001, 30068.t000055, 33571.t000001, 30332.t000002, 34079.t000001, 46037.t000001, 28226.t000054, 30147.t000802, 29096.t000001, 29176.t000005, 40362.t000001, 30169.t000368, 58830.t000002, 29728.t000041,
42682.t000001, 54511.t000001, 30677.t000001, 34254.t000003, 27403.t000001, 27504.t000023, 41769.t000001, 32027.t000002, 28565.t000009, 27431.t000011, 31471.t000002, 29031.t000004, 27983.t000002, 27883.t000005, 30420.t000002, 29176.t000007, 29693.t000075, 34973.t000001, 31725.t000001, 35690.t000001, 40180.t000001, 29100.t000007, 34610.t000001, 27810.t000014, 28505.t000001,
30408.t000001, 29100.t000006, 30128.t000176, 39480.t000001, 30130.t000008, 46546.t000001, 33333.t000002, 59248.t000001, 44321.t000001, 59552.t000001, 39284.t000001, 54100.t000002, 44638.t000001, 58219.t000002, 30025.t000006, 34882.t000001, 51015.t000001, 30026.t000015, 30421.t000001, 37564.t000002, 30128.t000011, 36685.t000001, 28124.t000016, 33053.t000002, 51138.t000001,
30128.t000313, 29907.t000015, 30131.t000365, 30190.t000239, 33804.t000002, 31825.t000003, 31409.t000002, 27906.t000003, 35396.t000002, 29912.t000266, 29851.t000075, 33464.t000001, 31422.t000003, 34155.t000002, 29759.t000009, 55794.t000001, 29451.t000003, 33087.t000001, 47913.t000001, 30723.t000001, 27473.t000002, 58842.t000001, 30236.t000001, 42964.t000001, 28768.t000004,
28020.t000002, 34537.t000001, 34921.t000002, 56393.t000002, 28458.t000003, 30598.t000002, 29633.t000035, 28155.t000002, 34739.t000002, 30274.t000001, 30190.t000038, 28647.t000002, 35852.t000001, 35992.t000001
